Fatty acid activation in Corynebacterium mycetoides DSM 20632
Subsystem of EMBL GEMs Corynebacterium mycetoides DSM 20632, a genome-scale metabolic model of Corynebacterium mycetoides DSM 20632. It holds 3 reactions and 4 genes.
The model file names no subsystems; reactions are grouped by the subsystem or pathway that their identifiers have in BiGG, VMH, KEGG or MetaCyc, so a group may be only a fragment of its pathway.

- ATP + CoA + Hexadecanoate (n-C16:0) -> AMP + Palmitoyl-CoA (n-C16:0CoA) + Diphosphate in the cytosol. Fatty acid  CoA ligase  hexadecanoate (EC 6.2.1.3), encoded by WP_092147118.1 or WP_092149746.1 or WP_092151362.1 or WP_092151415.1.
- ATP + CoA + Hexadecenoate (n-C16:1) -> AMP + Hexadecenoyl-CoA (n-C16:1CoA) + Diphosphate in the cytosol. Fatty acid  CoA ligase  hexadecenoate, encoded by WP_092147118.1 or WP_092151362.1 or WP_092151415.1.
- ATP + CoA + Octadecenoate (n-C18:1) -> AMP + Octadecenoyl-CoA (n-C18:1CoA) + Diphosphate in the cytosol. Fatty acid  CoA ligase  octadecenoate, encoded by WP_092147118.1 or WP_092151362.1 or WP_092151415.1.

Genes: WP_092147118.1, WP_092149746.1, WP_092151362.1, WP_092151415.1